Siroheme biosynthesis in Desulfovibrio legallii

Class: Porphyrin-containing compound metabolism. Proteins placed by automatic annotation (unreviewed entries).

Sub-pathway: sirohydrochlorin from precorrin-2
Step 1 of 1: precorrin-2 dehydrogenase (EC 1.3.1.76). Genes: SAMN05192586_103147 (A0A1G7JUI9), EB812_07035 (A0A6H3FAK9)
  precorrin-2 + NAD(+) = sirohydrochlorin + NADH + 2 H(+) [RHEA:15613]

Not placed at a step:
Other members. Genes: SAMN05192586_11232 (A0A1G7NNY5), cobA (EB812_10850, A0A6H3F981)
